Metabolic network rhea_MYCMM of Mycobacterium marinum (strain ATCC BAA-535 / M): one group of reactions.

- aromatic-amino-acid transaminase: 2-oxoglutarate + an aromatic L-alpha-amino acid <=> a 2-oxo acid + L-glutamate [generic compartment 1]. Genes: MMAR_5326
- histidinol-phosphate transaminase: 2-oxoglutarate + L-histidinol phosphate <=> 3-(imidazol-4-yl)-2-oxopropyl phosphate + L-glutamate [generic compartment 1]. Genes: MMAR_2396

Group: Transferases: transferring nitrogenous groups (EC 2.6)
